AGORA2 Collinsella aerofaciens ERR2230156, a genome-scale metabolic model of Collinsella aerofaciens ERR2230156: subsystems with one or two reactions

- acyl carrier protein + Acetyl-CoA <-> Acetyl-ACP + Coenzyme A in the cytosol. Acetyl Coenzyme A Acp Transacylase (EC 2.3.1.38), encoded by ERR2230156.contigs.RAST.CDS.582 and ERR2230156.contigs.RAST.CDS.577.
- acyl carrier protein + Malonyl-CoA <-> Coenzyme A + Malonyl-[acyl-carrier protein] in the cytosol. Malonyl Coenzyme A-Acp Transacylase (EC 2.3.1.85), encoded by ERR2230156.contigs.RAST.CDS.579.
Subsystem: Fatty acid oxidation

- Holocarboxylase (biotin covalent bound to Lys residue of apoC) + ATP + Bicarbonate -> ADP + Carboxybiotin-carboxyl-carrier protein + proton + hydrogenphosphate in the cytosol. biotin-carboxyl-carrier-protein:carbon-dioxide ligase (ADP-forming), encoded by unknown gene and ERR2230156.contigs.RAST.CDS.574 and ERR2230156.contigs.RAST.CDS.576 and unknown gene.
Subsystem: Biotin metabolism

- 2-Carboxy-2,5-dihydro-5-oxofuran-2-acetate + proton -> 5-Oxo-4,5-dihydrofuran-2-acetate + Carbon dioxide in the cytosol. 4-carboxymuconolactone decarboxylase (EC 4.1.1.44), encoded by ERR2230156.contigs.RAST.CDS.1331.
Subsystem: Benzoate degradation

- L-Glutamyl-tRNA(Glu) + proton + Nicotinamide adenine dinucleotide phosphate - reduced -> L-Glutamate 1-semialdehyde + Nicotinamide adenine dinucleotide phosphate + tRNA (Glu) in the cytosol. glutamyl-tRNA reductase (EC 1.2.1.70), no gene assigned.
- ATP + L-glutamate + tRNA (Glu) -> AMP + L-Glutamyl-tRNA(Glu) + Diphosphate in the cytosol. Glutamyl-tRNA synthetase (EC 6.1.1.17), encoded by ERR2230156.contigs.RAST.CDS.1980.
Subsystem: tRNA Charging

- GTP + Water -> 7,8-dihydroneopterin 3-triphosphate(4-) + Formate + proton in the cytosol. GTP Cyclohydrolase I (EC 3.5.4.16), encoded by ERR2230156.contigs.RAST.CDS.385.
Subsystem: Tetrahydrobiopterin metabolism

- Carbon dioxide + Water <-> proton + Bicarbonate in the cytosol. Carboxylic Acid Dissociation (EC 4.2.1.1), no gene assigned.
Subsystem: Miscellaneous

- 29 Water + Chicory inulin -> 29 D-Fructose + D-glucose in the cytosol. Inulin degradation by beta-2->1-fructanase, no gene assigned.
- Water + Raffinose -> D-Fructose + Melibiose in the cytosol. raffinose hydrolyzing enzyme (EC 3.2.1.26), encoded by ERR2230156.contigs.RAST.CDS.1189 or ERR2230156.contigs.RAST.CDS.1187 or ERR2230156.contigs.RAST.CDS.1893.
Subsystem: Plant polysaccharide degradation

- Water + Diphosphate -> proton + 2 hydrogenphosphate in the cytosol. Inorganic Diphosphatase (EC 3.6.1.1), encoded by ERR2230156.contigs.RAST.CDS.328.
Subsystem: Oxidative phosphorylation

- ATP + Water + Selenide -> AMP + hydrogenphosphate + Selenophosphate in the cytosol. Selenophosphate Synthase (EC 2.7.9.3), encoded by ERR2230156.contigs.RAST.CDS.823.
Subsystem: Selenoamino acid metabolism

- dTDP-glucose(2-) -> dTDP-4-dehydro-6-deoxy-alpha-D-glucose(2-) + Water in the cytosol. DTDPglucose 4, 6-Dehydratase (EC 4.2.1.46), encoded by ERR2230156.contigs.RAST.CDS.2000 or ERR2230156.contigs.RAST.CDS.1623 or ERR2230156.contigs.RAST.CDS.1610.
Subsystem: Nucleotide sugar metabolism

- Hydrogen peroxide + Reduced thioredoxin -> 2 Water + Oxidized thioredoxin in the cytosol. hydrogen peroxide reductase (thioredoxin) (EC 1.11.1.7), encoded by ERR2230156.contigs.RAST.CDS.710.
Subsystem: ROS detoxification

- proton + Nicotinamide adenine dinucleotide phosphate - reduced + Oxidized thioredoxin <-> Nicotinamide adenine dinucleotide phosphate + Reduced thioredoxin in the cytosol. Thioredoxin reductase (EC 1.8.1.9), encoded by ERR2230156.contigs.RAST.CDS.1745.
Subsystem: Sulfur metabolism

- ATP + D-glycerate -> 3-Phospho-D-glycerate + ADP + proton in the cytosol. ATP:(R)-Glycerate 3-Phosphotransferase Ec:2.7.1.31, encoded by ERR2230156.contigs.RAST.CDS.1839.
Subsystem: Unassigned